One subsystem of Gut microbiome atlas model msp_0296, a genome-scale metabolic model of unclassified Roseburia (metagenomic species pangenome msp_0296): 16 reactions.
The model file names no subsystems; reactions are grouped by the subsystem or pathway that their identifiers have in BiGG, VMH, KEGG or MetaCyc, so a group may be only a fragment of its pathway.

1. beta-D-Glucoside glucohydrolase, EC 3.2.1.21
   H2O + CELB → 2 beta-D-Glucose  (cytosol)

2. 1,4-beta-D-Glucan glucohydrolase, EC 3.2.1.74, 3.2.1.21
   H2O + CELB → 2 D-Glucose  (cytosol)

3. Amylomaltase (maltotriose), EC 2.4.1.25
   Maltose + Amylotriose ⇌ D-Glucose + Maltotetraose  (cytosol)

4. Amylomaltase (maltotetraose), EC 2.4.1.25
   Maltose + Maltotetraose ⇌ D-Glucose + Maltopentaose  (cytosol)

5. Amylomaltase (maltopentaose), EC 2.4.1.25
   Maltose + Maltopentaose ⇌ D-Glucose + Maltohexaose  (cytosol)

6. UDP-D-glucuronate carboxy-lyase, EC 4.1.1.35
   H+ + UDPglucuronate ⇌ CO2 + UDP-xylose  (cytosol)

7. UDPglucuronate 4-epimerase, EC 5.1.3.6
   UDPglucuronate ⇌ UDPgalacturonate  (cytosol)

8. beta-D-Glucose 1-phosphate 1,6-phosphomutase, EC 5.4.2.6
   beta-D-Glucose 1-phosphate ⇌ beta-D-Glucose 6-phosphate  (cytosol)

9. 1,4-alpha-D-Glucan:orthophosphate alpha-D-glucosyltransferase, EC 2.4.1.1
   Phosphate + H+ + Starch ⇌ Glucose-1-phosphate + Amylose  (cytosol)

10. ATP:alpha-D-glucose-1-phosphate adenyltransferase, EC 2.7.7.27
   ATP + Glucose-1-phosphate ⇌ PPi + ADPglucose  (cytosol)

11. CTP:D-glucose-1-phosphate cytidylyltransferase, EC 2.7.7.33
   CTP + Glucose-1-phosphate ⇌ PPi + CDP-glucose  (cytosol)

12. Cyclomaltodextrin dextrin-hydrolase (decyclizing), EC 3.2.1.54
   H2O + Cyclomaltodextrin → Maltodextrin  (cytosol)

13. D-Glucoside glucohydrolase, EC 3.2.1.21
   H2O + D-Glucoside → D-Glucose + ROH  (cytosol)

14. 1,4-alpha-D-Glucan maltohydrolase, EC 3.2.1.2
   Starch → 4 D-Glucose + Maltose  (cytosol)

15. alpha-D-Glucoside glucohydrolase, EC 3.2.1.20
   H2O + Maltose → 2 D-Glucose  (cytosol)

16. Protein-N(pai)-phosphohistidine:sugar N(pai)-phosphotransferase, EC 2.7.1.69
   H+ + Maltose + Protein N-pros-phosphohistidine → maltose-6-phosphate + Protein histidine  (cytosol)

Subsystem: Starch and sucrose metabolism